MapMan bin: Phytohormone action > salicylic acid > perception and signal transduction > receptor protein (NPR3/4)
Species: Actinidia chinensis
Database: MapMan bin assignment (PLAZA 5.0)
Identifier: 11.8.2.1
Parent bin: Phytohormone action > salicylic acid > perception and signal transduction

Genes assigned to this bin (2):
- Actinidia18851
- Actinidia22374
